EMBL GEMs Thermobifida cellulosilytica TB100: Cysteine Metabolism
Organism: Thermobifida cellulosilytica TB100
9 reactions and 14 genes.
The model file names no subsystems; reactions are grouped by the subsystem or pathway that their identifiers have in BiGG, VMH, KEGG or MetaCyc, so a group may be only a fragment of its pathway.

reaction | equation | compartment | EC | gene rule | PMID
Alanyl aminopeptidase (cys-gly) | Cys-Gly + H2O -> L-Cysteine + Glycine | cytosol | 3.4.13.18 | WP_068757707.1 or WP_083947821.1 | -
Cysteine Desulfhydrase | L-Cysteine + H2O -> Hydrogen sulfide + Ammonium + Pyruvate | cytosol | 4.4.1.8 | WP_068753207.1 | -
Cysteine synthase | O-Acetyl-L-serine + Hydrogen sulfide -> Acetate + L-Cysteine + H+ | cytosol | 2.5.1.65 | WP_068758448.1 | -
Sulfate adenyltransferase | ATP + GTP + H2O + Sulfate -> Adenosine 5'-phosphosulfate + GDP + Phosphate + Diphosphate | cytosol | 2.7.7.4 | WP_068756719.1 or (WP_068753435.1 and WP_068753436.1) | -
Adenylyl-sulfate kinase | Adenosine 5'-phosphosulfate + ATP -> ADP + H+ + 3'-Phosphoadenylyl sulfate | cytosol | 2.7.1.25 | WP_068753339.1 or WP_068753430.1 or (WP_068753435.1 and WP_068753436.1) | -
Phosphoadenylyl-sulfate reductase (thioredoxin) | 3'-Phosphoadenylyl sulfate + Reduced thioredoxin -> 2 H+ + Adenosine 3',5'-bisphosphate + Sulfite + Oxidized thioredoxin | cytosol | 1.8.4.8 | WP_068753822.1 or WP_068754236.1 or WP_068754927.1 | -
3',5'-bisphosphate nucleotidase | H2O + Adenosine 3',5'-bisphosphate -> AMP + Phosphate | cytosol | 3.1.3.7 | WP_068754471.1 | -
Sulfite reductase  NADPH2 | 5 H+ + 3 NADPH + Sulfite -> 3 H2O + Hydrogen sulfide + 3 NADP+ | cytosol | 1.8.1.2 | - | -
Serine O-acetyltransferase | Acetyl-CoA + L-Serine <-> O-Acetyl-L-serine + CoA | cytosol | 2.3.1.30 | WP_068754740.1 | -